Aeromonas_bestiarum_S27_bc27_testmultiplegenomes (TheMEMOLab/SalmonMicrobialGenomeAtlas_SMGA): Sulfur metabolism
Organism: Aeromonas bestiarum
6 reactions and 9 genes.

- ATP + GTP + Water + sulfate → 5-adenylyl sulfate(2-) + GDP + hydrogenphosphate + Diphosphate in the cytosol. Sulfate adenyltransferase (EC 2.7.7.4), encoded by Aeromonas_bestiarum_S27_bc27__testmultiplegenomes.RAST.CDS.2332 and Aeromonas_bestiarum_S27_bc27__testmultiplegenomes.RAST.CDS.2331.
- O-Acetyl-L-serine + thiosulfate(2-) ⇌ Acetate + S-sulfocysteine in the cytosol. O3-Acetyl-L-serine acetate-lyase (adding hydrogen sulfide) (EC 2.5.1.47), encoded by Aeromonas_bestiarum_S27_bc27__testmultiplegenomes.RAST.CDS.4570.
- 3 Water + Hydrogen sulfide + 3 Nicotinamide adenine dinucleotide phosphate ⇌ 5 proton + 3 Nicotinamide adenine dinucleotide phosphate - reduced + Sulfite in the cytosol. sulfite reductase (NADPH2) (EC 1.8.1.2), encoded by Aeromonas_bestiarum_S27_bc27__testmultiplegenomes.RAST.CDS.2151 and Aeromonas_bestiarum_S27_bc27__testmultiplegenomes.RAST.CDS.2152.
- hydrogen cyanide + thiosulfate(2-) ⇌ proton + Sulfite + thiocyanate in the cytosol. Thiosulfate Sulfurtransferase, encoded by Aeromonas_bestiarum_S27_bc27__testmultiplegenomes.RAST.CDS.2243 or Aeromonas_bestiarum_S27_bc27__testmultiplegenomes.RAST.CDS.3164.
- Water + Phosphoadenosine phosphosulfate + Reduced thioredoxin → AMP + 2 proton + hydrogenphosphate + Sulfite + Oxidized thioredoxin in the cytosol. AMP,sulfite:thioredoxin-disulfide oxidoreductase(adenosine-5-phosphosulfate-forming), encoded by Aeromonas_bestiarum_S27_bc27__testmultiplegenomes.RAST.CDS.2153.
- proton + Nicotinamide adenine dinucleotide phosphate - reduced + Oxidized thioredoxin ⇌ Nicotinamide adenine dinucleotide phosphate + Reduced thioredoxin in the cytosol. Thioredoxin reductase (EC 1.8.1.9), encoded by Aeromonas_bestiarum_S27_bc27__testmultiplegenomes.RAST.CDS.486.

Genes: Aeromonas_bestiarum_S27_bc27__testmultiplegenomes.RAST.CDS.2153, Aeromonas_bestiarum_S27_bc27__testmultiplegenomes.RAST.CDS.2332, Aeromonas_bestiarum_S27_bc27__testmultiplegenomes.RAST.CDS.2331, Aeromonas_bestiarum_S27_bc27__testmultiplegenomes.RAST.CDS.4570, Aeromonas_bestiarum_S27_bc27__testmultiplegenomes.RAST.CDS.2151, Aeromonas_bestiarum_S27_bc27__testmultiplegenomes.RAST.CDS.2152, Aeromonas_bestiarum_S27_bc27__testmultiplegenomes.RAST.CDS.2243, Aeromonas_bestiarum_S27_bc27__testmultiplegenomes.RAST.CDS.3164, Aeromonas_bestiarum_S27_bc27__testmultiplegenomes.RAST.CDS.486